DNA replication in Sphingomonas taxi

Class: Genetic information processing. Proteins placed by automatic annotation (unreviewed entries).

Member: ribonucleoside-diphosphate reductase (EC 1.17.4.1). Genes: MC45_12250 (A0A097EHH5), MC45_12230 (A0A097EHI1)
  a 2'-deoxyribonucleoside 5'-diphosphate + [thioredoxin]-disulfide + H2O = a ribonucleoside 5'-diphosphate + [thioredoxin]-dithiol [RHEA:23252]
